L-lysine biosynthesis via DAP pathway in Chitinophaga rupis

Class: Amino-acid biosynthesis. Proteins placed by automatic annotation (unreviewed entries).

Sub-pathway: (S)-tetrahydrodipicolinate from L-aspartate
Step 1 of 4: aspartate kinase (EC 2.7.2.4). Genes: SAMN04488505_106222 (A0A1H8BF72), SAMN04488505_109238 (A0A1H8FLJ3)
  L-aspartate + ATP = 4-phospho-L-aspartate + ADP [RHEA:23776]
Step 1 of 4: aspartate kinase (EC 2.7.2.4); homoserine dehydrogenase (EC 1.1.1.3). Genes: SAMN04488505_109196 (A0A1H8FGA5)
  L-aspartate + ATP = 4-phospho-L-aspartate + ADP [RHEA:23776]
  L-homoserine + NADP(+) = L-aspartate 4-semialdehyde + NADPH + H(+) [RHEA:15761]
  L-homoserine + NAD(+) = L-aspartate 4-semialdehyde + NADH + H(+) [RHEA:15757]
Step 2 of 4: aspartate-semialdehyde dehydrogenase (EC 1.2.1.11). Genes: asd (SAMN04488505_101700, A0A1H7J1U0)
  L-aspartate 4-semialdehyde + phosphate + NADP(+) = 4-phospho-L-aspartate + NADPH + H(+) [RHEA:24284]
Step 3 of 4: 4-hydroxy-tetrahydrodipicolinate synthase (EC 4.3.3.7). Genes: dapA (SAMN04488505_10625, A0A1H8AVD2)
  L-aspartate 4-semialdehyde + pyruvate = (2S,4S)-4-hydroxy-2,3,4,5-tetrahydrodipicolinate + H2O + H(+) [RHEA:34171]

Sub-pathway: DL-2,6-diaminopimelate from LL-2,6-diaminopimelate
Step 1 of 1: diaminopimelate epimerase (EC 5.1.1.7). Genes: dapF (SAMN04488505_102440, A0A1H7QV99)
  (2S,6S)-2,6-diaminopimelate = meso-2,6-diaminopimelate [RHEA:15393]

Sub-pathway: L-lysine from DL-2,6-diaminopimelate
Step 1 of 1: diaminopimelate decarboxylase (EC 4.1.1.20). Genes: lysA (SAMN04488505_11115, A0A1H8HCJ8)
  meso-2,6-diaminopimelate + H(+) = L-lysine + CO2 [RHEA:15101]
